Chlorocyclohexane and chlorobenzene degradation - Candidatus Accumulibacter phosphatis
KEGG pathway app00361
Organism: Candidatus Accumulibacter phosphatis (Prokaryotes > Bacteria > Betaproteobacteria > Accumulibacter)
Projected from a reference pathway through KEGG orthologs, so not all of it need apply to this organism.
Class: Metabolism > Xenobiotics biodegradation and metabolism

Reactions:
  2,5-Dichloro-carboxymethylenebut-2-en-4-olide => 2,5-Dichloro-4-oxohex-2-enedioate. 2,5-Dichloro-carboxymethylenebut-2-en-4-olide + H2O <=> 2,5-Dichloro-4-oxohex-2-enedioate (R06835, EC 3.1.1.45). Catalysed by carboxymethylenebutenolidase: CAP2UW1_2839.
  Chloroacetic acid => Glycolate. Chloroacetic acid + H2O <=> Glycolate + Hydrochloric acid (R05287, EC 3.8.1.2). Catalysed by 2-haloacid dehalogenase: CAP2UW1_2825.
  cis-2-Chloro-4-carboxymethylenebut-2-en-1,4-olide => 2-Chloromaleylacetate. cis-2-Chloro-4-carboxymethylenebut-2-en-1,4-olide + H2O <=> 2-Chloromaleylacetate (R05511, EC 3.1.1.45). Catalysed by carboxymethylenebutenolidase: CAP2UW1_2839.
  trans-4-Carboxymethylenebut-2-en-4-olide => 2-Maleylacetate. trans-4-Carboxymethylenebut-2-en-4-olide + H2O <=> 2-Maleylacetate (R06838, EC 3.1.1.45). Catalysed by carboxymethylenebutenolidase: CAP2UW1_2839.
  cis-4-Carboxymethylenebut-2-en-4-olide => 2-Maleylacetate. cis-4-Carboxymethylenebut-2-en-4-olide + H2O <=> 2-Maleylacetate (R03893, EC 3.1.1.45). Catalysed by carboxymethylenebutenolidase: CAP2UW1_2839.
  Protoanemonin => cis-Acetylacrylate. Protoanemonin + H2O <=> cis-Acetylacrylate (R05510, EC 3.1.1.45). Catalysed by carboxymethylenebutenolidase: CAP2UW1_2839.
  2,3,5-Trichlorodienelactone => 2,3,5-Trichloromaleylacetate. 2,3,5-Trichlorodienelactone + H2O <=> 2,3,5-Trichloromaleylacetate (R09136, EC 3.1.1.45). Catalysed by carboxymethylenebutenolidase: CAP2UW1_2839.

Compounds on the reference map, across all species:
CO2; Succinate; Catechol; Phenol; Glycolate; Hydroquinone; 2-Hydroxymuconate semialdehyde; Benzene; 4-Chlorophenol; 2-Maleylacetate; 4-Chlorocatechol; Pentachlorophenol; 2,4-Dichlorophenol; Benzene-1,2,4-triol; 3,5-Dichlorocatechol; Tetrachlorohydroquinone; 2-Chloro-cis,cis-muconate; 3-Chloro-cis,cis-muconate; 2,4-Dichlorophenoxyacetate; 2,4-Dichloro-cis,cis-muconate; cis-1,2-Dihydrobenzene-1,2-diol; cis-4-Carboxymethylenebut-2-en-4-olide; 2-Chloro-2,5-dihydro-5-oxofuran-2-acetate; cis-2-Chloro-4-carboxymethylenebut-2-en-1,4-olide; trans-2-Chloro-4-carboxymethylenebut-2-en-1,4-olide; 3-Chlorocatechol; 6-Chlorobenzene-1,2,4-triol; 2-Chloromaleylacetate; 1,2,4-Trichlorobenzene; gamma-Pentachlorocyclohexene; 1,3,4,6-Tetrachloro-1,4-cyclohexadiene; 2,4,5-Trichloro-2,5-cyclohexadiene-1-ol; 2,5-Dichloro-2,5-cyclohexadiene-1,4-diol; 2,5-Dichlorohydroquinone; Chlorohydroquinone; 2,5-Dichlorophenol; cis,cis-4-Hydroxymuconic semialdehyde; Chloroacetic acid; beta-1,2,3,4,5,6-Hexachlorocyclohexane; delta-3,4,5,6-Tetrachlorocyclohexene; Chlorobenzene; Lindane; 4-Chlorophenoxyacetate; 5-Chloro-2-hydroxymuconic semialdehyde; Protoanemonin; cis-Acetylacrylate; 1,4-Dichlorobenzene; 3,6-Dichloro-cis-1,2-dihydroxycyclohexa-3,5-diene; 3,6-Dichlorocatechol; 2,5-Dichloro-cis,cis-muconate; 2,6-Dichlorophenol; 2,6-Dichlorohydroquinone; 2,4,6-Trichlorophenol; 2,3,6-Trichlorohydroquinone; 2,4,5-Trichlorophenoxyacetic acid; 2,4,5-Trichlorophenol; 5-Chloro-1,2,4-trihydroxybenzene; 2-Hydroxy-1,4-benzoquinone; 5,6-Dichloro-1,3-cyclohexadiene; 3,4,6-Trichlorocatechol; 3,4,6-Trichloro-cis-1,2-dihydroxycyclohexa-3,5-diene; 2,3,5-Trichloro-cis,cis-muconate; 2,5-Dichloro-carboxymethylenebut-2-en-4-olide; 2,5-Dichloro-4-oxohex-2-enedioate; 2-Chloro-3-oxoadipate; 3-Chloro-cis-1,2-dihydroxycyclohexa-3,5-diene; trans-4-Carboxymethylenebut-2-en-4-olide; 2,4-Dichloroaniline; 4-Chloroaniline; beta-2,3,4,5,6-Pentachlorocyclohexanol; beta-2,3,5,6-Tetrachloro-1,4-cyclohexanediol; 3-Chloro-2-hydroxymuconic semialdehyde; 1,2,3,4-Tetrachlorobenzene; cis-Chlorobenzene dihydrodiol; Tetrachlorocatechol; Tetrachloro-cis,cis-muconate; 2,3,5-Trichlorodienelactone; 2,3,5-Trichloromaleylacetate; 2,4-Dichloro-3-oxoadipate; Chloranil; 2,6-Dichloro-p-benzoquinone; 2,5-Dichloro-p-benzoquinone; 5-Chloro-2-hydroxy-p-benzoquinone

Related pathways:
  Citrate cycle (TCA cycle); Benzoate degradation; Glyoxylate and dicarboxylate metabolism
